ecModel (Yeast-Species-GEMs, ec_Kluyveromyces_marxianus_GEM): Galactose metabolism
Organism: Kluyveromyces marxianus
19 reactions and 15 genes.

reaction | equation | compartment | EC | gene rule | PMID
alpha-glucosidase | H2O + maltose => 2 D-glucose | cytoplasm | 3.2.1.10, 3.2.1.20 | MAL32 [YBR299W] or IMA1 [YGR287C] or MAL12 [YGR292W] or IMA3 [YIL172C] or IMA4 [YJL221C] | -
hexokinase (D-glucose:ATP) (No1) | ATP + D-glucose + 4.9781e-06 prot_W0TF55 => ADP + D-glucose 6-phosphate + H+ | cytoplasm | - | - | -
phosphoglucomutase | D-glucose 6-phosphate => D-glucose 1-phosphate | cytoplasm | 5.4.2.2 | PGM2 [YMR105C] or PGM1 [W0TBD3_KLUMD] | -
phosphoglucomutase (reversible) | D-glucose 1-phosphate => D-glucose 6-phosphate | cytoplasm | 5.4.2.2 | PGM2 [YMR105C] or PGM1 [W0TBD3_KLUMD] | -
UTP-glucose-1-phosphate uridylyltransferase (No1) | D-glucose 1-phosphate + H+ + UTP + 2.9728e-06 prot_W0TEV0 => diphosphate + UDP-D-glucose | cytoplasm | - | UGP1 [W0TEV0_KLUMD] | -
UDPglucose 4-epimerase | UDP-D-glucose => UDP-D-galactose | cytoplasm | 5.1.3.2, 5.1.3.3 | GAL10 [W0T5V9_KLUMD] | -
UDPglucose 4-epimerase (reversible) | UDP-D-galactose => UDP-D-glucose | cytoplasm | 5.1.3.2, 5.1.3.3 | GAL10 [W0T5V9_KLUMD] | -
UDPglucose--hexose-1-phosphate uridylyltransferase (No1) | alpha-D-galactose 1-phosphate + UDP-D-glucose + 2.8144e-07 prot_W0T9M7 => D-glucose 1-phosphate + UDP-D-galactose | cytoplasm | - | GAL7 [W0T9M7_KLUMD] | -
UDPglucose--hexose-1-phosphate uridylyltransferase (reversible) (No1) | D-glucose 1-phosphate + UDP-D-galactose + 2.8144e-07 prot_W0T9M7 => alpha-D-galactose 1-phosphate + UDP-D-glucose | cytoplasm | - | GAL7 [W0T9M7_KLUMD] | -
galactose-1-phosphate uridylyltransferase (No1) | alpha-D-galactose 1-phosphate + H+ + UTP + 2.8144e-07 prot_W0T9M7 => diphosphate + UDP-D-galactose | cytoplasm | - | GAL7 [W0T9M7_KLUMD] | -
UTP-glucose-1-phosphate uridylyltransferase (reversible) (No1) | diphosphate + UDP-D-glucose + 4.3745e-05 prot_W0TEV0 => D-glucose 1-phosphate + H+ + UTP | cytoplasm | - | UGP1 [W0TEV0_KLUMD] | -
galactokinase | ATP + D-galactose => ADP + alpha-D-galactose 1-phosphate + H+ | cytoplasm | 2.7.1.6 | GAL1 [W0T7N1_KLUMD] | -
sucrose hydrolyzing enxyme | H2O + sucrose => D-fructose + D-glucose | extracellular | 3.2.1.26 | SUC2 [W0T408_KLUMD] | -
hexokinase (D-fructose:ATP) (No1) | ATP + D-fructose + 4.9781e-06 prot_W0TF55 => ADP + D-fructose 6-phosphate + H+ | cytoplasm | - | HXK2 [W0TF55_KLUMD] | -
phosphofructokinase (No1) | ATP + D-fructose 6-phosphate + 7.7809e-07 prot_W0T4J4 => ADP + D-fructose 1,6-bisphosphate + H+ | cytoplasm | - | PFK1 [W0T4J4_KLUMD] | -
hexokinase (D-mannose:ATP) (No1) | ATP + D-mannose + 4.9781e-06 prot_W0TF55 => ADP + D-mannose 6-phosphate + H+ | cytoplasm | - | HXK2 [W0TF55_KLUMD] | -
phosphofructokinase (s7p) (No1) | ATP + sedoheptulose 7-phosphate + 7.7809e-07 prot_W0T4J4 => ADP + H+ + sedoheptulose 1,7-bisphosphate | cytoplasm | - | PFK1 [W0T4J4_KLUMD] | -
phosphopentomutase | alpha-D-ribose 1-phosphate(2-) => ribose-5-phosphate | cytoplasm | 5.4.2.2, 5.4.2.7 | PGM1 [W0TBD3_KLUMD] or PGM2 [YMR105C] or PRM15 [W0TFF9_KLUMD] | -
phosphopentomutase (reversible) | ribose-5-phosphate => alpha-D-ribose 1-phosphate(2-) | cytoplasm | 5.4.2.2, 5.4.2.7 | PGM1 [W0TBD3_KLUMD] or PGM2 [YMR105C] or PRM15 [W0TFF9_KLUMD] | -